# Protein homeostasis > protein quality control > smallHsp holdase chaperone activities

Organism: Glycine max
Source: MapMan bin assignment (PLAZA 5.0)

Protein homeostasis > protein quality control > smallHsp holdase chaperone activities > class-C-I protein (20):
LOC111255647, LOC111240470, LOC100780308, LOC100779969, LOC100500307, HSP17.5-M, LOC111605750, LOC100526893, LOC100813974, LOC100791705, HSP6834-A, LOC100500475, LOC100812935, HSP18.5-C, HSP17.6-L, Glyma.05G076500, LOC100789931, HSP17.5-E, HSP17.3-B, LOC100527912

Protein homeostasis > protein quality control > smallHsp holdase chaperone activities > class-PX protein (2):
LOC100170732 LOC100802108

Protein homeostasis > protein quality control > smallHsp holdase chaperone activities > class-P protein (2):
- LOC548078 (small heat shock protein, chloroplastic)
- LOC100798019 (small heat shock protein, chloroplastic-like)

Protein homeostasis > protein quality control > smallHsp holdase chaperone activities > class-ER protein (6):
- HSP22.3 (low molecular weight heat shock protein Hsp22.3)
- HSP22.5 (heat shock protein Hsp22.5)
- LOC100500319 (alpha crystallin domain-containing protein)
- HSP22.0 (22.0 kDa class IV heat shock protein)
- Glyma.20G078400
- LOC100809008 (17.6 kDa class I heat shock protein)

Protein homeostasis > protein quality control > smallHsp holdase chaperone activities > class-C-II protein (7):
- LOC100500666 (alpha-crystallin domain-containing protein)
- LOC100499658 (class II heat shock protein)
- LOC100500503 (alpha-crystallin-Hsps_p23-like superfamily protein)
- HSP17.9-D (17.9 kDa class II heat shock protein)
- LOC100500220 (putative class II heat shock protein)
- LOC100813727 (17.9 kDa class II heat shock protein)
- LOC111605749 (Hsp20/alpha crystallin family protein)

Protein homeostasis > protein quality control > smallHsp holdase chaperone activities > class-C-III protein (2):
- LOC100799280 (17.4 kDa class III heat shock protein)
- LOC100803161 (HSP20-like chaperone protein)

Protein homeostasis > protein quality control > smallHsp holdase chaperone activities > class-C-IV protein (2):
- LOC100305751 (putative heat shock protein)
- LOC100797426 (18.5 kDa class I heat shock protein)

Protein homeostasis > protein quality control > smallHsp holdase chaperone activities > class-C-V protein (2):
LOC100793628, LOC102663230

Protein homeostasis > protein quality control > smallHsp holdase chaperone activities > class-C-VI protein (2):
LOC100306244 LOC100815742

Protein homeostasis > protein quality control > smallHsp holdase chaperone activities > class-M-I protein (1):
- HSP23.9 (low molecular weight heat shock protein Hsp23.9)

Protein homeostasis > protein quality control > smallHsp holdase chaperone activities > class-M-II protein (2):
LOC100787482, LOC100798019

Identifier: 19.1.8
Parent bin: Protein homeostasis > protein quality control
Child terms with annotated genes: Protein homeostasis > protein quality control > smallHsp holdase chaperone activities > class-C-I protein (20); Protein homeostasis > protein quality control > smallHsp holdase chaperone activities > class-PX protein (2); Protein homeostasis > protein quality control > smallHsp holdase chaperone activities > class-P protein (2); Protein homeostasis > protein quality control > smallHsp holdase chaperone activities > class-ER protein (6); Protein homeostasis > protein quality control > smallHsp holdase chaperone activities > class-C-II protein (7); Protein homeostasis > protein quality control > smallHsp holdase chaperone activities > class-C-III protein (2); Protein homeostasis > protein quality control > smallHsp holdase chaperone activities > class-C-IV protein (2); Protein homeostasis > protein quality control > smallHsp holdase chaperone activities > class-C-V protein (2); Protein homeostasis > protein quality control > smallHsp holdase chaperone activities > class-C-VI protein (2); Protein homeostasis > protein quality control > smallHsp holdase chaperone activities > class-M-I protein (1); Protein homeostasis > protein quality control > smallHsp holdase chaperone activities > class-M-II protein (2)
